# Histidine metabolism - Vibrio japonicus
KEGG pathway vjp00340
Organism: Vibrio japonicus (Prokaryotes > Bacteria > other Gammaproteobacteria > Vibrio)
Derived from the reference map by orthology, which does not show that the pathway is active here.
Class: Metabolism > Amino acid metabolism

[Histidine biosynthesis, PRPP => histidine (module M00026, complete in this genome)]
1) 5-Phospho-alpha-D-ribose 1-diphosphate <=> 1-(5-Phospho-D-ribosyl)-ATP. 1-(5-Phospho-D-ribosyl)-ATP + Diphosphate <=> ATP + 5-Phospho-alpha-D-ribose 1-diphosphate (R01071, EC 2.4.2.17). Catalysed by ATP phosphoribosyltransferase: hisG (NP165_07830).
2) 1-(5-Phospho-D-ribosyl)-ATP => Phosphoribosyl-AMP. 1-(5-Phospho-D-ribosyl)-ATP + H2O <=> Phosphoribosyl-AMP + Diphosphate (R04035, EC 3.6.1.31). Catalysed by phosphoribosyl-AMP cyclohydrolase / phosphoribosyl-ATP pyrophosphohydrolase: hisIE (NP165_07795).
3) Phosphoribosyl-AMP => 5-(5-Phospho-D-ribosylaminoformimino)-1-(5-phosphoribosyl)-imidazole-4-carboxamide. Phosphoribosyl-AMP + H2O <=> 5-(5-Phospho-D-ribosylaminoformimino)-1-(5-phosphoribosyl)-imidazole-4-carboxamide (R04037, EC 3.5.4.19). Catalysed by phosphoribosyl-AMP cyclohydrolase / phosphoribosyl-ATP pyrophosphohydrolase: hisIE.
4) 5-(5-Phospho-D-ribosylaminoformimino)-1-(5-phosphoribosyl)-imidazole-4-carboxamide <=> N-(5'-Phospho-D-1'-ribulosylformimino)-5-amino-1-(5''-phospho-D-ribosyl)-4-imidazolecarboxamide (R04640, EC 5.3.1.16). Catalysed by phosphoribosylformimino-5-aminoimidazole carboxamide ribotide isomerase: hisA (NP165_07805).
5) N-(5'-Phospho-D-1'-ribulosylformimino)-5-amino-1-(5''-phospho-D-ribosyl)-4-imidazolecarboxamide => D-erythro-1-(Imidazol-4-yl)glycerol 3-phosphate. N-(5'-Phospho-D-1'-ribulosylformimino)-5-amino-1-(5''-phospho-D-ribosyl)-4-imidazolecarboxamide + L-Glutamine <=> D-erythro-1-(Imidazol-4-yl)glycerol 3-phosphate + 1-(5'-Phosphoribosyl)-5-amino-4-imidazolecarboxamide + L-Glutamate (R04558, EC 4.3.2.10). Catalysed by imidazole glycerol-phosphate synthase subunit HisF: hisF (NP165_07800); imidazole glycerol-phosphate synthase subunit HisH: hisH (NP165_07810).
6) D-erythro-1-(Imidazol-4-yl)glycerol 3-phosphate => 3-(Imidazol-4-yl)-2-oxopropyl phosphate. D-erythro-1-(Imidazol-4-yl)glycerol 3-phosphate <=> 3-(Imidazol-4-yl)-2-oxopropyl phosphate + H2O (R03457, EC 4.2.1.19). Catalysed by imidazoleglycerol-phosphate dehydratase / histidinol-phosphatase: hisB (NP165_07815).
7) 3-(Imidazol-4-yl)-2-oxopropyl phosphate <=> L-Histidinol phosphate. L-Histidinol phosphate + 2-Oxoglutarate <=> 3-(Imidazol-4-yl)-2-oxopropyl phosphate + L-Glutamate (R03243, EC 2.6.1.9). Catalysed by histidinol-phosphate aminotransferase: hisC (NP165_07820), hisC (NP165_17305).
8) L-Histidinol phosphate => L-Histidinol. L-Histidinol phosphate + H2O <=> L-Histidinol + Orthophosphate (R03013, EC 3.1.3.15). Catalysed by imidazoleglycerol-phosphate dehydratase / histidinol-phosphatase: hisB.
9) L-Histidinol => L-Histidinal. L-Histidinol + NAD+ <=> L-Histidinal + NADH + H+ (R03012, EC 1.1.1.23). Catalysed by histidinol dehydrogenase: hisD (NP165_07825).
10) L-Histidinal => L-Histidine. L-Histidinal + H2O + NAD+ <=> L-Histidine + NADH + H+ (R01163, EC 1.1.1.23). Catalysed by histidinol dehydrogenase: hisD.

[Histidine degradation, histidine => N-formiminoglutamate => glutamate (module M00045, complete in this genome)]
1) L-Histidine => Urocanate. L-Histidine <=> Urocanate + Ammonia (R01168, EC 4.3.1.3). Catalysed by histidine ammonia-lyase: hutH (NP165_07270).
2) Urocanate => 4-Imidazolone-5-propanoate. 4-Imidazolone-5-propanoate <=> Urocanate + H2O (R02914, EC 4.2.1.49). Catalysed by urocanate hydratase: NP165_07265.
3) 4-Imidazolone-5-propanoate => N-Formimino-L-glutamate. 4-Imidazolone-5-propanoate + H2O <=> N-Formimino-L-glutamate (R02288, EC 3.5.2.7). Catalysed by imidazolonepropionase: hutI (NP165_07255).
4) N-Formimino-L-glutamate => N-Formyl-L-glutamate. Reaction R02286. No gene is listed for this step.
5) N-Formyl-L-glutamate => L-Glutamate. Reaction R00525. No gene is listed for this step.
  Alternative to steps 4-5: N-Formimino-L-glutamate => L-Glutamate. N-Formimino-L-glutamate + H2O <=> L-Glutamate + Formamide (R02285, EC 3.5.3.8). Catalysed by formiminoglutamase: hutG (NP165_07260).

[Further reactions]
  L-Glutamate + L-Cysteine => gamma-L-Glutamyl-L-cysteine. ATP + L-Glutamate + L-Cysteine <=> ADP + Orthophosphate + gamma-L-Glutamyl-L-cysteine (R00894, EC 6.3.2.2). Catalysed by glutamate---cysteine ligase: gshA (NP165_02065).
  Imidazole-4-acetaldehyde => Imidazole-4-acetate. Imidazole-4-acetaldehyde + NAD+ + H2O <=> Imidazole-4-acetate + NADH + H+ (R04065, EC 1.2.1.3). Catalysed by aldehyde dehydrogenase (NAD+): NP165_19630.
  N-Formyl-L-aspartate => L-Aspartate. N-Formyl-L-aspartate + H2O <=> Formate + L-Aspartate (R00526, EC 3.5.1.15). Catalysed by aspartoacylase: NP165_19025.

[Modules complete in this genome]
  Histidine biosynthesis, PRPP => histidine (M00026)
  Histidine degradation, histidine => N-formiminoglutamate => glutamate (M00045)
